Organism: Alternaria alternata. Proteins placed by automatic annotation (unreviewed entries).

Sub-pathway: L-glutamate from L-proline
Step 2 of 2: L-glutamate gamma-semialdehyde dehydrogenase (EC 1.2.1.88). Genes: CC77DRAFT_986041 (A0A177DS78), CC77DRAFT_926720 (A0A177E1P1)
  L-glutamate 5-semialdehyde + NAD(+) + H2O = L-glutamate + NADH + 2 H(+) [RHEA:30235]

Pathway: L-proline degradation into L-glutamate (amino-acid degradation) in Alternaria alternata.
